A KEGG organism pathway
Organism: Cutibacterium avidum (Prokaryotes > Bacteria > Actinomycetota > Cutibacterium)
Projected from a reference pathway through KEGG orthologs, so not all of it need apply to this organism.

Reaction sequence 1:
1. L-Aspartate => Iminoaspartate. L-Aspartate + Oxygen <=> Iminoaspartate + Hydrogen peroxide (R00481, EC 1.4.3.16). Catalysed by L-aspartate oxidase: PALO_06300.
2. Iminoaspartate => Quinolinate. Quinolinate + 2 H2O + Orthophosphate <=> Iminoaspartate + Glycerone phosphate (R04292, EC 2.5.1.72). Catalysed by quinolinate synthase: PALO_06295.
3. Quinolinate => Nicotinate D-ribonucleotide. Nicotinate D-ribonucleotide + Diphosphate + CO2 <=> Quinolinate + 5-Phospho-alpha-D-ribose 1-diphosphate (R03348, EC 2.4.2.19). Catalysed by nicotinate-nucleotide pyrophosphorylase (carboxylating): PALO_06305.
4. Nicotinate D-ribonucleotide <=> Deamino-NAD+. ATP + Nicotinate D-ribonucleotide <=> Diphosphate + Deamino-NAD+ (R03005, EC 2.7.7.18). Catalysed by nicotinate-nucleotide adenylyltransferase: PALO_06715.
5. Deamino-NAD+ => NAD+. ATP + Deamino-NAD+ + L-Glutamine + H2O <=> AMP + Diphosphate + NAD+ + L-Glutamate (R00257, EC 6.3.5.1). Catalysed by NAD+ synthase (glutamine-hydrolysing): nadE (PALO_10970).

Further reactions:
Succinate semialdehyde => Succinate. Succinate semialdehyde + NAD+ + H2O <=> Succinate + NADH + H+ (R00713, EC 1.2.1.16). Catalysed by succinate-semialdehyde dehydrogenase / glutarate-semialdehyde dehydrogenase: PALO_10180.
Succinate semialdehyde => Succinate. Succinate semialdehyde + NADP+ + H2O <=> Succinate + NADPH + H+ (R00714, EC 1.2.1.16, 1.2.1.79). Catalysed by succinate-semialdehyde dehydrogenase / glutarate-semialdehyde dehydrogenase: PALO_10180.
Nicotinate D-ribonucleotide <=> Nicotinate. Nicotinate D-ribonucleotide + Diphosphate + ADP + Orthophosphate <=> Nicotinate + 5-Phospho-alpha-D-ribose 1-diphosphate + ATP + H2O + H+ (R01724, EC 6.3.4.21). Catalysed by nicotinate phosphoribosyltransferase: PALO_02540.
Nicotinate D-ribonucleotide => Nicotinate D-ribonucleoside. Nicotinate D-ribonucleotide + H2O <=> Nicotinate D-ribonucleoside + Orthophosphate (R03346, EC 3.1.3.5). Catalysed by 5'-nucleotidase: PALO_00590; 5'-nucleotidase: PALO_01210.
Nicotinate D-ribonucleoside <=> Nicotinate. Nicotinate D-ribonucleoside + Orthophosphate <=> Nicotinate + alpha-D-Ribose 1-phosphate + H+ (R02295, EC 2.4.2.1). Catalysed by purine-nucleoside phosphorylase: PALO_02355.
Deamino-NAD+ => Nicotinate D-ribonucleotide. Deamino-NAD+ + H2O <=> AMP + Nicotinate D-ribonucleotide (R03004, EC 3.6.1.22). Catalysed by NAD+ diphosphatase: PALO_04485.
NAD+ => Nicotinamide D-ribonucleotide. NAD+ + H2O <=> AMP + Nicotinamide D-ribonucleotide (R00103, EC 3.6.1.22). Catalysed by NAD+ diphosphatase: PALO_04485.
Nicotinamide D-ribonucleotide <=> NAD+. ATP + Nicotinamide D-ribonucleotide <=> Diphosphate + NAD+ (R00137, EC 2.7.7.18). Catalysed by nicotinate-nucleotide adenylyltransferase: PALO_06715.
NAD+ => NADP+. ATP + NAD+ <=> ADP + NADP+ (R00104, EC 2.7.1.23). Catalysed by NAD+ kinase: PALO_04110.
NAD+ <=> NADP+. NADPH + NAD+ + H+ <=> NADP+ + NADH + H+ (R13176, EC 7.1.1.1). Catalysed by proton-translocating NAD(P)+ transhydrogenase subunit alpha: pntA (PALO_07660); proton-translocating NAD(P)+ transhydrogenase subunit beta: PALO_07655.
Nicotinamide D-ribonucleotide => Nicotinate D-ribonucleotide. Nicotinamide D-ribonucleotide + H2O <=> Nicotinate D-ribonucleotide + Ammonia (R02322, EC 3.5.1.42). Catalysed by nicotinamide-nucleotide amidase: PALO_06015.
Nicotinamide D-ribonucleotide => Nicotinamide-beta-riboside. Nicotinamide D-ribonucleotide + H2O <=> Nicotinamide-beta-riboside + Orthophosphate (R02323, EC 3.1.3.5). Catalysed by 5'-nucleotidase: PALO_00590; 5'-nucleotidase: PALO_01210.
Nicotinamide-beta-riboside <=> Nicotinamide. Nicotinamide-beta-riboside + Orthophosphate <=> Nicotinamide + alpha-D-Ribose 1-phosphate (R02294, EC 2.4.2.1). Catalysed by purine-nucleoside phosphorylase: PALO_02355.

The pathway described above: Nicotinate and nicotinamide metabolism - Cutibacterium avidum
KEGG pathway pra00760
Class: Metabolism > Metabolism of cofactors and vitamins

Modules complete in this genome:
NAD biosynthesis, aspartate => quinolinate => NAD (M00115)
